Beta-alanine betaine biosynthesis

Organism: Vigna radiata
Source: Plant Reactome R-VRA-1119528; GO: amino-acid betaine biosynthetic process (GO:0006578)

Inferred computationally, by protein orthology, from the curated rice pathway; names of forms and residue numbers follow that pathway's proteins.

Part of: Amino acid biosynthesis

Steps in order:

(1) Beta-alanine methylation
AdoMet + b-Ala → N-methyl-beta-alanine + AdoHcy
Compartment: cytosol
Enzyme or catalyst: LOC106760833, amine N-methyltransferase activity (EC 2.1.1.49)
Where:
  AdoMet = S-adenosyl-L-methionine zwitterion
  b-Ala = beta-alanine zwitterion
  AdoHcy = S-adenosyl-L-homocysteine zwitterion
Follows, from another pathway: Conversion of 3-aminopropionaldehyde to beta-alanine (in Beta-alanine biosynthesis I)
Next: step 2

(2) N-methyl-beta-alanine methylation
N-methyl-beta-alanine + AdoMet → N,N-dimethyl-beta-alanine + AdoHcy
Compartment: cytosol
Next: step 3

(3) beta-alanine-betaine biosynthesis
N,N-dimethyl-beta-alanine + AdoMet → beta-alanine betaine + AdoHcy
Compartment: cytosol

Participating genes (1): LOC106760833